A KEGG organism pathway
Organism: Corynebacterium resistens (Prokaryotes > Bacteria > Actinomycetota > Corynebacterium)
Derived from the reference map by orthology, which does not show that the pathway is active here.

Reactions:
* L-Aspartate => 4-Phospho-L-aspartate. ATP + L-Aspartate <=> ADP + 4-Phospho-L-aspartate (R00480, EC 2.7.2.4). Catalysed by aspartate kinase: lysC (CRES_2048).
* Sulfate => Adenylyl sulfate. ATP + Sulfate <=> Diphosphate + Adenylyl sulfate (R00529, EC 2.7.7.4). Catalysed by sulfate adenylyltransferase subunit 1: cysN (CRES_0145); sulfate adenylyltransferase subunit 2: cysD (CRES_0144).
* Pyruvate + L-Aspartate 4-semialdehyde => (2S,4S)-4-Hydroxy-2,3,4,5-tetrahydrodipicolinate. L-Aspartate 4-semialdehyde + Pyruvate <=> (2S,4S)-4-Hydroxy-2,3,4,5-tetrahydrodipicolinate + H2O (R10147, EC 4.3.3.7). Catalysed by 4-hydroxy-tetrahydrodipicolinate synthase: dapA (CRES_1223).
* (2S,4S)-4-Hydroxy-2,3,4,5-tetrahydrodipicolinate => 2,3,4,5-Tetrahydrodipicolinate. 2,3,4,5-Tetrahydrodipicolinate + NAD+ + H2O <=> (2S,4S)-4-Hydroxy-2,3,4,5-tetrahydrodipicolinate + NADH + H+ (R04198, EC 1.17.1.8). Catalysed by 4-hydroxy-tetrahydrodipicolinate reductase: dapB (CRES_1225).
* (2S,4S)-4-Hydroxy-2,3,4,5-tetrahydrodipicolinate => 2,3,4,5-Tetrahydrodipicolinate. 2,3,4,5-Tetrahydrodipicolinate + NADP+ + H2O <=> (2S,4S)-4-Hydroxy-2,3,4,5-tetrahydrodipicolinate + NADPH + H+ (R04199, EC 1.17.1.8). Catalysed by 4-hydroxy-tetrahydrodipicolinate reductase: dapB.

Other genes on the map:
* asd (CRES_2047): Aspartate-semialdehyde dehydrogenase [K00133; EC 1.2.1.11]

Name of this pathway: Monobactam biosynthesis - Corynebacterium resistens
KEGG pathway crd00261
Class: Metabolism > Biosynthesis of other secondary metabolites

Monobactams are beta-lactam antibiotics containing a monocyclic beta-lactam nucleus, which is structurally different from penicillin and cephalosporin core structures with another fused ring. This diagram shows biosynthesis of nocardicin A, a naturally occurring monobactam, via the pentapeptide formed by condensation of L-4-hydroxyphenylglycine (L-pHPG), L-arginine and L-serine. Other naturally occurring monobactams are also shown but the biosynthetic pathway is not yet fully characterized. Sulfazecin and other 3-aminomonobactamic acid derivatives are derived from serine or threonine, and tabtoxinine-beta-lactam is a phytotoxin. Aztreonam, a synthetic monobactam originally isolated as SQ 26,180 from Chromobacterium violaceum, is the first clinically used monobactam.
